Pathway: Secondary bile acid biosynthesis - Brucella ceti TE28753-12
KEGG pathway bcee00121
Organism: Brucella ceti TE28753-12 (Prokaryotes > Bacteria > Alphaproteobacteria > Brucella)
Projected from a reference pathway through KEGG orthologs, so not all of it need apply to this organism.
Only part of this genome's gene assignments is listed here.
Class: Metabolism > Lipid metabolism

Genes
* V568_100447: 7-alpha-hydroxysteroid dehydrogenase [K00076; EC 1.1.1.159]
* V568_100448: 7-alpha-hydroxysteroid dehydrogenase [K00076; EC 1.1.1.159]
